Amino acids and related molecules in Cupriavidus pauculus KF709
Subsystem of EMBL GEMs Cupriavidus pauculus KF709, a genome-scale metabolic model of Cupriavidus pauculus KF709. It holds 12 reactions and 7 genes.
The model file names no subsystems; reactions are grouped by the subsystem or pathway that their identifiers have in BiGG, VMH, KEGG or MetaCyc, so a group may be only a fragment of its pathway.

1. Acetylornithine deacetylase (ACODA_1), EC 3.5.1.14, 3.5.1.16
   N2-Acetyl-L-ornithine + H2O => Acetate + L Ornithine  (cytosol)
   Genes: K8O84_RS24165 [WP_084004146_1]

2. Ornithine carbamoyltransferase (OCBT_1), EC 2.1.3.3
   Carbamoyl phosphate + L Ornithine <=> L-Citrulline + H+ + Phosphate  (cytosol)

3. Arginase (ARGN_1), EC 3.5.3.1
   L-Arginine + H2O => Urea + L Ornithine  (cytosol)
   Genes: WP_061957114.1

4. D alanyl aminopeptidase (DAAOP), EC 3.4.13.22
   D-Alanyl-D-alanine + H2O => 2 D-Alanine  (extracellular space)
   Genes: WP_061959415.1

5. Dihydroxy acid dehydratase  2 3 dihydroxy 3 methylpentanoate (DHAD3)
   (R)-2,3-Dihydroxy-3-methylpentanoate => H2O + R 2 Oxo 3 methylpentanoate  (cytosol)
   Genes: WP_061953750.1

6. Isoleucine dehydrogenase (ILEDHr), EC 1.4.1.20, 1.4.1.9
   H2O + L-Isoleucine + NAD+ <=> H+ + NADH + Ammonium + R 2 Oxo 3 methylpentanoate  (cytosol)

7. Gamma glutamyltransferase (GGTAe2), EC 3.4.19, 3.4.19.13
   Reduced glutathione + H2O <=> Cys-Gly + L-Glutamate  (extracellular space)
   Genes: WP_061958141.1

8. Histidinol phosphate transaminase (HSTPTr), EC 2.6.1.9
   L-Glutamate + 3-(Imidazol-4-yl)-2-oxopropyl phosphate => 2-Oxoglutarate + H+ + L-Histidinol phosphate  (cytosol)
   Genes: WP_061957579.1

9. Methylmalonate semialdehyde dehydrogenase  acylating (MMSDHir)
   CoA + NAD+ + S Methylmalonate semialdehyde => CO2 + NADH + Propanoyl-CoA  (cytosol)

10. 5 deoxyribos 5 ylhomocysteinase (RHCYS), EC 4.4.1.21
   H2O + S-Ribosyl-L-homocysteine => L-Homocysteine + D-Ribose  (cytosol)

11. L methionine R oxide reductase  trdrd (METSR_R1)
   Reduced thioredoxin + L methionine R oxide => H2O + L-Methionine + Oxidized thioredoxin  (cytosol)
   Genes: msrB [WP_061957770_1]

12. L methionine R oxide  H2O2 (METSR_R2)
   Hydrogen peroxide + L-Methionine => H2O + L methionine R oxide  (cytosol)
   Genes: msrB [WP_061957770_1]

Genes: K8O84_RS24165, WP_061957114.1, WP_061959415.1, WP_061953750.1, WP_061958141.1, WP_061957579.1, msrB